# Nicotinate and nicotinamide metabolism - Ligilactobacillus animalis
KEGG pathway lani00760
Organism: Ligilactobacillus animalis (Prokaryotes > Bacteria > Bacilli > Ligilactobacillus)
Derived from the reference map by orthology, which does not show that the pathway is active here.
Only part of this genome's gene assignments is listed here.
Class: Metabolism > Metabolism of cofactors and vitamins

[Reactions]
Deamino-NAD+ => NAD+. ATP + Deamino-NAD+ + Ammonia <=> AMP + Diphosphate + NAD+ (R00189, EC 6.3.1.5). Catalysed by NAD+ synthase: nadE (FAX13_01935).
Nicotinate D-ribonucleotide <=> Nicotinate. Nicotinate D-ribonucleotide + Diphosphate + ADP + Orthophosphate <=> Nicotinate + 5-Phospho-alpha-D-ribose 1-diphosphate + ATP + H2O + H+ (R01724, EC 6.3.4.21). Catalysed by nicotinate phosphoribosyltransferase: FAX13_01930.
Nicotinate D-ribonucleoside <=> Nicotinate. Nicotinate D-ribonucleoside + Orthophosphate <=> Nicotinate + alpha-D-Ribose 1-phosphate + H+ (R02295, EC 2.4.2.1). Catalysed by purine-nucleoside phosphorylase: deoD (FAX13_05695).
Nicotinamide-beta-riboside <=> Nicotinamide. Nicotinamide-beta-riboside + Orthophosphate <=> Nicotinamide + alpha-D-Ribose 1-phosphate (R02294, EC 2.4.2.1). Catalysed by purine-nucleoside phosphorylase: deoD.
